# Penicillin and cephalosporin biosynthesis - Cyclobacterium amurskyense
KEGG pathway camu00311
Organism: Cyclobacterium amurskyense (Prokaryotes > Bacteria > Bacteroidota > Cyclobacterium)
The steps and any description are KEGG's general ones. This genome's genes are matched to them by orthology.
Only part of this genome's gene assignments is listed here.
Class: Metabolism > Biosynthesis of other secondary metabolites

[Reactions]
  Cephalosporin C => Deacetylcephalosporin C. Cephalosporin C + H2O <=> Deacetylcephalosporin C + Acetate (R03062, EC 3.1.1.41). Catalysed by cephalosporin-C deacetylase: CA2015_4713.
